Oryzalexin A-F biosynthesis

Organism: Corchorus capsularis
Source: Plant Reactome R-CCP-1119371; GO: diterpene phytoalexin biosynthetic process (GO:0051502)

Inferred computationally, by protein orthology, from the curated rice pathway; names of forms and residue numbers follow that pathway's proteins.

Part of: Secondary metabolism

Steps:

(1) ent-sandaracopimaradiene synthase
Reaction: ent-copalyl diphosphate => ent-sandaracopimaradiene + PPi
Compartment: plastid stroma
Catalysed by: CCACVL1_03450, carbon-oxygen lyase activity, acting on phosphates (EC 4.2.3)
Where:
  ent-copalyl diphosphate = 5beta,9alpha,10alpha-labda-8(20),13-dien-15-yl diphosphate
  ent-sandaracopimaradiene = ent-sandaracopimara-8(14),15-diene

Participating genes (1): CCACVL1_03450